EMBL GEMs Porphyrobacter sanguineus DSM 11032: Carbohydrates and related molecules
Organism: Porphyrobacter sanguineus DSM 11032
5 reactions and 2 genes.
The model file names no subsystems; reactions are grouped by the subsystem or pathway that their identifiers have in BiGG, VMH, KEGG or MetaCyc, so a group may be only a fragment of its pathway.

1. Aldehyde dehydrogenase  propanal  NAD (ALDD3)
   H2O + NAD+ + Propanal -> 2 H+ + NADH + Propionate (n-C3:0)  (cytosol)
   Genes: WP_072673771.1

2. Glyoxalate carboligase (GLXCBL), EC 4.1.1.47
   2 Glyoxylate + H+ -> CO2 + 2 Hydroxy 3 oxopropanoate  (cytosol)

3. 2 hydroxy 3 oxopropionate reductase  NAD (HOXPRx), EC 1.1.1, 1.1.1.60
   (R)-Glycerate + NAD+ <-> H+ + NADH + 2 Hydroxy 3 oxopropanoate  (cytosol)
   Genes: WP_072674034.1

4. Inositol catabolic reactions  lumped (INSCR)
   ATP + 2-Inosose -> ADP + Dihydroxyacetone phosphate + 2 H+ + Malonate semialdehyde  (cytosol)

5. Methyl cis aconitase (MCA)
   2-Methylcitrate <-> Methylisocitrate  (cytosol)

Genes: WP_072673771.1, WP_072674034.1